A KEGG organism pathway
Organism: Actimicrobium sp. CCC2.4 (Prokaryotes > Bacteria > Betaproteobacteria > Actimicrobium)
Projected from a reference pathway through KEGG orthologs, so not all of it need apply to this organism.

Reactions:
4-Maleylacetoacetate <=> 4-Fumarylacetoacetate (R03181, EC 5.2.1.2). Catalysed by maleylacetoacetate isomerase: maiA (RHM62_01805).
4-Fumarylacetoacetate => Fumarate + Acetoacetate. Acetoacetate + Fumarate <=> 4-Fumarylacetoacetate + H2O (R01364, EC 3.7.1.2). Catalysed by fumarylacetoacetate (FAA) hydrolase: RHM62_07625.
Acrylamide => Acrylic acid. Acrylic acid + Ammonia <=> Acrylamide + H2O (R05551, EC 3.5.1.4). Catalysed by amidase: RHM62_04690, RHM62_04805, RHM62_18355.
2-Phenylacetamide => Phenylacetic acid. 2-Phenylacetamide + H2O <=> Phenylacetic acid + Ammonia (R02540, EC 3.5.1.4). Catalysed by amidase: RHM62_04690, RHM62_04805, RHM62_18355.

The pathway described above: Styrene degradation - Actimicrobium sp. CCC2.4
KEGG pathway actb00643
Class: Metabolism > Xenobiotics biodegradation and metabolism
